L-valine degradation in Streptomyces vietnamensis

Class: Amino-acid degradation. Proteins placed by automatic annotation (unreviewed entries).

Member: valine dehydrogenase (NAD(+)) (EC 1.4.1.23). Genes: SVTN_20025 (A0A0B5IH66)
  L-valine + NAD(+) + H2O = 3-methyl-2-oxobutanoate + NH4(+) + NADH + H(+) [RHEA:30763]
